Formaldehyde assimilation via RuMP pathway in Nitratifractor salsuginis DSM 16511

Class: One-carbon metabolism. Proteins placed by automatic annotation (unreviewed entries).

Sub-pathway: D-fructose 6-phosphate from D-ribulose 5-phosphate and formaldehyde
Step 1 of 2: 3-hexulose-6-phosphate synthase (EC 4.1.2.43). Genes: Nitsa_1660 (E6X0X6)
  D-ribulose 5-phosphate + formaldehyde = D-arabino-hex-3-ulose 6-phosphate [RHEA:25201]
